MapMan bin: Solute transport > carrier-mediated transport > APC superfamily > AAAP family > amino acid transporter (ANT)
Species: Selaginella moellendorffii
Database: MapMan bin assignment (PLAZA 5.0)
Identifier: 24.2.3.4.4
Parent bin: Solute transport > carrier-mediated transport > APC superfamily > AAAP family

Genes assigned to this bin (1):
- SMO356G0490
